One subsystem of EMBL GEMs Dyadobacter koreensis DSM 19938, a genome-scale metabolic model of Dyadobacter koreensis DSM 19938: 11 reactions and 19 genes.
The model file names no subsystems; reactions are grouped by the subsystem or pathway that their identifiers have in BiGG, VMH, KEGG or MetaCyc, so a group may be only a fragment of its pathway.

1. 2-dehydro-3-deoxy-phosphogluconate aldolase, EC 4.1.2.55
   2-Dehydro-3-deoxy-D-gluconate 6-phosphate => Glyceraldehyde 3-phosphate + Pyruvate  (cytosol)
   Genes: WP_090337291.1 or WP_090338153.1

2. Transaldolase, EC 2.2.1.2
   Glyceraldehyde 3-phosphate + Sedoheptulose 7-phosphate <=> D-Erythrose 4-phosphate + D-Fructose 6-phosphate  (cytosol)
   Genes: WP_090335119.1 or WP_090336101.1

3. Sedoheptulose 1,7-bisphosphate D-glyceraldehyde-3-phosphate-lyase, EC 4.1.2.13
   Sedoheptulose 1,7-bisphosphate <=> Dihydroxyacetone phosphate + D-Erythrose 4-phosphate  (cytosol)
   Genes: WP_090335274.1

4. Transketolase, EC 2.2.1.1
   D-Erythrose 4-phosphate + D-Xylulose 5-phosphate <=> D-Fructose 6-phosphate + Glyceraldehyde 3-phosphate  (cytosol)
   Genes: WP_090336099.1 or (WP_090338103.1 and WP_090338104.1) or (WP_090339166.1 and WP_090339168.1)

5. Transketolase, EC 2.2.1.1
   Alpha-D-Ribose 5-phosphate + D-Xylulose 5-phosphate <=> Glyceraldehyde 3-phosphate + Sedoheptulose 7-phosphate  (cytosol)
   Genes: WP_090336099.1 or (WP_090338103.1 and WP_090338104.1) or (WP_090339166.1 and WP_090339168.1)

6. Beta-D-Glucose-6-phosphate NADP+ 1-oxoreductase, EC 1.1.1.49
   NADP+ + Beta D glucose 6 phosphate => 6-phospho-D-glucono-1,5-lactone + H+ + NADPH  (cytosol)
   Genes: WP_090336107.1

7. Glucose 6-phosphate dehydrogenase, EC 1.1.1.49
   D-Glucose 6-phosphate + NADP+ <=> 6-phospho-D-glucono-1,5-lactone + H+ + NADPH  (cytosol)
   Genes: WP_090336107.1 or WP_090341689.1

8. 6-phosphogluconolactonase, EC 3.1.1.31
   6-phospho-D-glucono-1,5-lactone + H2O => 6-Phospho-D-gluconate + H+  (cytosol)
   Genes: WP_090334795.1 or WP_090341691.1

9. Phosphogluconate dehydrogenase, EC 1.1.1.44
   6-Phospho-D-gluconate + NADP+ => CO2 + NADPH + D-Ribulose 5-phosphate  (cytosol)
   Genes: WP_090336105.1 or WP_090341687.1

10. Ribulose 5-phosphate 3-epimerase, EC 5.1.3.1
   D-Ribulose 5-phosphate <=> D-Xylulose 5-phosphate  (cytosol)
   Genes: WP_090334634.1

11. Ribose-5-phosphate isomerase, EC 5.3.1.6
   Alpha-D-Ribose 5-phosphate <=> D-Ribulose 5-phosphate  (cytosol)
   Genes: WP_090335364.1 or WP_090335506.1

Subsystem: Pentose phosphate pathway